# ABC transporters - Persephonella marina
KEGG pathway pmx02010
Organism: Persephonella marina (Prokaryotes > Bacteria > Aquificota > Persephonella)
Genes are placed on KEGG's reference pathway by orthology. The organism may not use every step.
Class: Environmental Information Processing > Membrane transport

[Interactions and regulation (reference wiring, genes placed by orthology)]
  Orthophosphate is linked to the complex of pstB + pstA + pstC + pstS (relation type not given).
  Molybdate is linked to the complex of PERMA_1915 [modC] + modB + modA (relation type not given).
  Lipoprotein is linked to the complex of PERMA_1738 [lolD] + PERMA_1737 [lolC_E_F] (relation type not given).
  Lipopolysaccharide is linked to the complex of PERMA_1853 [lptB] + PERMA_0229 [lptG] + PERMA_1721 [lptF] (relation type not given).
  Phospholipid is linked to the complex of PERMA_0256 [mlaF] + PERMA_1296 [mlaE] + PERMA_1477 [mlaD] (relation type not given).
  Zinc cation is linked to the complex of PERMA_0463 [znuC] + PERMA_0462 [znuB] + PERMA_0938 [znuA] (relation type not given).
  Cobalt ion is linked to the complex of PERMA_0828 [cbiQ] + PERMA_0830 [cbiM] + PERMA_0920 [cbiO] (relation type not given).
  Nickel is linked to the complex of PERMA_0828 [cbiQ] + PERMA_0830 [cbiM] + PERMA_0920 [cbiO] + PERMA_0833 [cbiK] (relation type not given).

[Genes]
  modA (PERMA_1918): molybdate ABC transporter, periplasmic molybdate-binding protein [K02020]
  modB (PERMA_1916): molybdate ABC transporter, permease protein [K02018]
  PERMA_1915: spermidine/putrescine import ATP-binding protein PotA [K02017; EC 7.3.2.5]
  PERMA_1477: mce related protein [K02067]
  PERMA_1296: ABC-type transport system involved in resistance to organic solvents, permease component [K02066]
  PERMA_0256: ABC transporter [K02065]
  pstS (PERMA_1572): phosphate ABC transporter, phosphate-binding protein PstS [K02040]
  pstC (PERMA_1573): phosphate ABC transporter, permease protein PstC [K02037]
  pstA (PERMA_1574): phosphate ABC transporter, permease protein PstA [K02038]
  pstB (PERMA_1575): phosphate ABC transporter, ATP-binding protein [K02036; EC 7.3.2.1]
  PERMA_0938: periplasmic solute binding protein family [K09815]
  PERMA_0462: ABC-3 protein [K09816]
  PERMA_0463: manganese transport system ATP-binding protein MntA [K09817; EC 7.2.2.20]
  PERMA_0830: CbiM [K02007]
  PERMA_0828: ABC type permease [K02008]
  PERMA_0920: cobalt import ATP-binding protein CbiO 1 [K02006]
  PERMA_0833: conserved hypothetical protein [K10094]
  PERMA_0832: conserved hypothetical protein [K16915]
  PERMA_1737: lipoprotein releasing system, transmembrane protein, LolC/E family [K09808]
  PERMA_1738: lipoprotein-releasing system ATP-binding protein LolD [K09810; EC 7.6.2.-]
  PERMA_1721: putative permease, YjgP/YjgQ family [K07091]
  PERMA_0229: putative permease, YjgP/YjgQ family [K11720]
  PERMA_1853: ABC transporter [K06861; EC 7.5.2.5]
  PERMA_1262: nitrous-oxide metabolic protein NosY [K19341]
  PERMA_1261: copper-transport ATP-binding protein NosF [K19340]
  PERMA_0446: ABC transporter [K11085; EC 7.5.2.6]
